Glycine and Serine Metabolism in Streptacidiphilus rugosus AM 16
Subsystem of EMBL GEMs Streptacidiphilus rugosus AM 16, a genome-scale metabolic model of Streptacidiphilus rugosus AM 16. It holds 9 reactions and 15 genes.
The model file names no subsystems; reactions are grouped by the subsystem or pathway that their identifiers have in BiGG, VMH, KEGG or MetaCyc, so a group may be only a fragment of its pathway.

reaction | equation | compartment | EC | gene rule | PMID
D-serine dehydrogenase | NADP+ + D-Serine <=> 2-Aminomalonate semialdehyde + H+ + NADPH | cytosol | - | WP_037603367.1 | -
L-serine dehydrogenase | NADP+ + L-Serine <=> 2-Aminomalonate semialdehyde + H+ + NADPH | cytosol | 1.1.1.276 | WP_037603367.1 or WP_037605590.1 | -
Glycerate kinase | ATP + (R)-Glycerate => D-Glycerate 2-phosphate + ADP + H+ | cytosol | 2.7.1.31 | WP_051943217.1 | -
Phosphoglycerate dehydrogenase | 3-Phospho-D-glycerate + NAD+ => 3-Phosphohydroxypyruvate + H+ + NADH | cytosol | 1.1.1.95 | WP_037606021.1 or WP_037607656.1 or WP_037610641.1 | -
Phosphoserine transaminase | 3-Phosphohydroxypyruvate + L-Glutamate => 2-Oxoglutarate + O-Phospho-L-serine | cytosol | 2.6.1.52 | WP_037608287.1 | -
Phosphoserine phosphatase (L-serine) | H2O + O-Phospho-L-serine => Phosphate + L-Serine | cytosol | 3.1.3.3 | WP_037602260.1 or WP_037609426.1 | -
Glycine hydroxymethyltransferase, reversible | L-Serine + 5,6,7,8-Tetrahydrofolate <=> Glycine + H2O + 5,10-Methylenetetrahydrofolate | cytosol | 2.1.2.1 | WP_037605609.1 or WP_037607683.1 or WP_084714730.1 | -
Glycine C-acetyltransferase | Acetyl-CoA + Glycine <=> L-2-Amino-3-oxobutanoate + CoA | cytosol | 2.3.1.37 | - | -
L-serine deaminase | L-Serine => Ammonium + Pyruvate | cytosol | 4.3.1.19 | WP_037607684.1 or WP_037608082.1 or WP_037608296.1 | -

Genes: WP_037603367.1, WP_037605609.1, WP_037607683.1, WP_084714730.1, WP_051943217.1, WP_037605590.1, WP_037606021.1, WP_037607656.1, WP_037610641.1, WP_037608287.1, WP_037602260.1, WP_037609426.1, WP_037607684.1, WP_037608082.1, WP_037608296.1